EMBL GEMs Desulfuromusa kysingii DSM 7343: Cofactor and Prosthetic Group Biosynthesis
Organism: Desulfuromusa kysingii DSM 7343
112 reactions and 102 genes.
The model file names no subsystems; reactions are grouped by the subsystem or pathway that their identifiers have in BiGG, VMH, KEGG or MetaCyc, so a group may be only a fragment of its pathway.

1. 4-amino-4-deoxychorismate synthase, EC 2.6.1.85
   Chorismate + L-Glutamine => 4-amino-4-deoxychorismate + L-Glutamate  (cytosol)

2. 4-aminobenzoate synthase, EC 4.1.3.38
   4-amino-4-deoxychorismate => 4-Aminobenzoate + H+ + Pyruvate  (cytosol)
   Genes: WP_092350111.1

3. Dihydropteroate synthase, EC 2.5.1.15
   4-Aminobenzoate + 6-hydroxymethyl-dihydropterin pyrophosphate => Dihydropteroate + Diphosphate  (cytosol)
   Genes: WP_092345451.1

4. Dihydrofolate synthase, EC 6.3.2.17
   ATP + Dihydropteroate + L-Glutamate => ADP + 7,8-Dihydrofolate + H+ + Phosphate  (cytosol)
   Genes: WP_092344850.1 or WP_092345451.1

5. Dihydrofolate reductase, EC 1.5.1.3
   7,8-Dihydrofolate + H+ + NADPH <=> NADP+ + 5,6,7,8-Tetrahydrofolate  (cytosol)
   Genes: WP_092350727.1

6. 1-deoxy-D-xylulose 5-phosphate synthase, EC 2.2.1.7
   Glyceraldehyde 3-phosphate + H+ + Pyruvate => CO2 + 1-deoxy-D-xylulose 5-phosphate  (cytosol)
   Genes: WP_092345990.1

7. 1-deoxy-D-xylulose reductoisomerase, EC 1.1.1.267
   1-deoxy-D-xylulose 5-phosphate + H+ + NADPH => 2-C-methyl-D-erythritol 4-phosphate + NADP+  (cytosol)
   Genes: WP_092345606.1

8. 2-C-methyl-D-erythritol 4-phosphate cytidylyltransferase, EC 2.7.7.60
   2-C-methyl-D-erythritol 4-phosphate + CTP + H+ => 4-(cytidine 5'-diphospho)-2-C-methyl-D-erythritol + Diphosphate  (cytosol)
   Genes: WP_092347478.1

9. 4-(cytidine 5'-diphospho)-2-C-methyl-D-erythritol kinase, EC 2.7.1.148
   4-(cytidine 5'-diphospho)-2-C-methyl-D-erythritol + ATP => 2-phospho-4-(cytidine 5'-diphospho)-2-C-methyl-D-erythritol + ADP + H+  (cytosol)
   Genes: WP_092346310.1

10. 2-C-methyl-D-erythritol 2,4-cyclodiphosphate synthase, EC 4.6.1.12
   2-phospho-4-(cytidine 5'-diphospho)-2-C-methyl-D-erythritol => 2-C-methyl-D-erythritol 2,4-cyclodiphosphate + CMP  (cytosol)
   Genes: WP_092347481.1

11. 2C-methyl-D-erythritol 2,4 cyclodiphosphate dehydratase
   2-C-methyl-D-erythritol 2,4-cyclodiphosphate + NADH => 1-hydroxy-2-methyl-2-(E)-butenyl 4-diphosphate + H2O + NAD+  (cytosol)
   Genes: WP_092346819.1

12. 1-hydroxy-2-methyl-2-(E)-butenyl 4-diphosphate reductase (dmpp), EC 1.17.1.2
   H+ + 1-hydroxy-2-methyl-2-(E)-butenyl 4-diphosphate + NADH => Dimethylallyl diphosphate + H2O + NAD+  (cytosol)
   Genes: WP_092345718.1 or WP_092350375.1

13. Dimethylallyltranstransferase, EC 2.5.1.1
   Dimethylallyl diphosphate + Isopentenyl diphosphate => Geranyl diphosphate + Diphosphate  (cytosol)
   Genes: WP_092345988.1 or WP_092346021.1

14. Geranyltranstransferase, EC 2.5.1.10
   Geranyl diphosphate + Isopentenyl diphosphate => Farnesyl diphosphate + Diphosphate  (cytosol)
   Genes: WP_092345988.1 or WP_092346021.1

15. Heme O synthase, EC 2.5.1.-
   Farnesyl diphosphate + H2O + Protoheme => Heme O + Diphosphate  (cytosol)
   Genes: WP_092344336.1

16. Octaprenyl pyrophosphate synthase, EC 2.5.1.90
   Farnesyl diphosphate + 5 Isopentenyl diphosphate => All-trans-Octaprenyl diphosphate + 5 Diphosphate  (cytosol)
   Genes: WP_092346021.1

17. 1,4-dihydroxy-2-naphthoate octaprenyltransferase, EC 2.5.1.74
   1,4-Dihydroxy-2-naphthoate + H+ + All-trans-Octaprenyl diphosphate => 2-Demethylmenaquinol 8 + CO2 + Diphosphate  (cytosol)
   Genes: WP_092343906.1 and WP_092343907.1

18. S-adenosylmethione:2-demthylmenaquinole methyltransferase (menaquinone 8), EC 2.1.1.163
   2-Demethylmenaquinol 8 + S-Adenosyl-L-methionine => S-Adenosyl-L-homocysteine + H+ + Menaquinol 8  (cytosol)
   Genes: WP_092344666.1 or WP_092345524.1 or WP_092348883.1

19. Undecaprenyl diphosphate synthase, EC 2.5.1, 2.5.1.31, 2.5.1.
   Farnesyl diphosphate + 8 Isopentenyl diphosphate => 8 Diphosphate + Undecaprenyl diphosphate  (cytosol)
   Genes: WP_092346247.1

20. 1-hydroxy-2-methyl-2-(E)-butenyl 4-diphosphate reductase (ipdp), EC 1.17.1.2
   H+ + 1-hydroxy-2-methyl-2-(E)-butenyl 4-diphosphate + NADH => H2O + Isopentenyl diphosphate + NAD+  (cytosol)
   Genes: WP_092345718.1 or WP_092350375.1

21. Pyridoxine 5'-phosphate synthase
   1-deoxy-D-xylulose 5-phosphate + NAD+ + O-Phospho-4-hydroxy-L-threonine => CO2 + H+ + 2 H2O + NADH + Pyridoxine 5'-phosphate + Phosphate  (cytosol)
   Genes: WP_092344830.1 and WP_092350799.1

22. Pyridoxine 5'-phosphate oxidase, EC 1.4.3.5
   O2 + Pyridoxine 5'-phosphate => Hydrogen peroxide + Pyridoxal 5'-phosphate  (cytosol)
   Genes: WP_092344826.1

23. D-alanine transaminase
   D-Alanine + Pyridoxal 5'-phosphate => Pyridoxamine 5'-phosphate + Pyruvate  (cytosol)
   Genes: WP_092347656.1

24. Pyridoxamine 5'-phosphate oxidase, EC 1.4.3.5
   H2O + O2 + Pyridoxamine 5'-phosphate => Hydrogen peroxide + Ammonium + Pyridoxal 5'-phosphate  (cytosol)
   Genes: WP_092344826.1

25. Alanine transaminase
   L-Alanine + Pyridoxal 5'-phosphate => Pyridoxamine 5'-phosphate + Pyruvate  (cytosol)
   Genes: WP_092347656.1

26. Thiazole phosphate synthesis
   ATP + L-Cysteine + 1-deoxy-D-xylulose 5-phosphate + L-Tyrosine => 4-Methyl-5-(2-phosphoethyl)-thiazole + L-Alanine + AMP + CO2 + H+ + H2O + Diphosphate + 4-Hydroxy-benzyl alcohol  (cytosol)
   Genes: WP_092345942.1

27. Thiamine-phosphate diphosphorylase, EC 2.5.1.3
   2-Methyl-4-amino-5-hydroxymethylpyrimidine diphosphate + 4-Methyl-5-(2-phosphoethyl)-thiazole + H+ => Diphosphate + Thiamin monophosphate  (cytosol)
   Genes: WP_092346426.1 or WP_092347650.1

28. Thiamine-phosphate kinase, EC 2.7.4.16
   ATP + Thiamin monophosphate => ADP + Thiamine diphosphate  (cytosol)
   Genes: WP_092347448.1

29. Thiazole phosphate synthesis
   ATP + Dehydroglycine + 1-deoxy-D-xylulose 5-phosphate + H+ + IscS with bound sulfur + NADPH => 4-Methyl-5-(2-phosphoethyl)-thiazole + AMP + CO2 + 2 H2O + IscS sulfur acceptor protein + NADP+ + Diphosphate  (cytosol)
   Genes: WP_092345938.1 and WP_092345944.1 and WP_092345946.1 and WP_092346105.1

30. ISC Cysteine desulfuration
   L-Cysteine + IscS sulfur acceptor protein => L-Alanine + IscS with bound sulfur  (cytosol)
   Genes: WP_092346105.1

31. ISC [2Fe-2S] regeneration
   [2Fe-1S] desulfurated iron-sulfur cluster + IscS with bound sulfur + IscU scaffold protein => 4 H+ + IscS sulfur acceptor protein + IscU with bound [2Fe-2S] cluster  (cytosol)
   Genes: WP_092346105.1 and WP_092346706.1

32. ISC [2Fe-2S] Synthesis II
   FADH2 + 2 Fe2+ + 2 IscS with bound sulfur + IscU with bound [2Fe-2S] cluster => FAD + 6 H+ + 2 IscS sulfur acceptor protein + IscU with two bound [2Fe-2S] clusters  (cytosol)
   Genes: WP_092346105.1 and WP_092346706.1

33. ISC [4Fe-4S] Reduction
   FADH2 + 2 H+ + IscU with two bound [2Fe-2S] clusters => FAD + IscU with bound [4Fe-4S] cluster  (cytosol)
   Genes: WP_092346107.1 or (WP_092346105.1 and WP_092346706.1)

34. ISC [4Fe-4S] Transfer
   4 H+ + IscU with bound [4Fe-4S] cluster => [4Fe-4S] iron-sulfur cluster + IscU scaffold protein  (cytosol)
   Genes: WP_092346105.1 and WP_092346706.1

35. Lipoate synthase
   [4Fe-4S] iron-sulfur cluster + 2 S-Adenosyl-L-methionine + H+ + NAD+ + Octanoate (protein bound) => [2Fe-2S] iron-sulfur cluster + 2 5'-Deoxyadenosine + 2 Fe2+ + Lipoate (protein bound) + 2 L-Methionine + NADH  (cytosol)
   Genes: WP_092344362.1

36. Biotin synthase
   [2Fe-2S] iron-sulfur cluster + S-Adenosyl-L-methionine + Dethiobiotin => [2Fe-1S] desulfurated iron-sulfur cluster + Biotin + 5'-Deoxyadenosine + H+ + L-Methionine  (cytosol)

37. Biotin synthase, EC 2.8.1.6
   Dethiobiotin + 2 Sulfur <=> Biotin + Hydrogen sulfide  (cytosol)

38. 5'-deoxyadenosine nuclosidase
   5'-Deoxyadenosine + H2O => 5'-deoxyribose + Adenine  (cytosol)

39. Ferrochelatase, EC 4.99.1.1
   Fe2+ + Protoporphyrin => 2 H+ + Protoheme  (cytosol)
   Genes: WP_092344308.1

40. Sirohydrochlorin ferrochelatase, EC 4.99.1.4
   Fe2+ + Sirohydrochlorin => 3 H+ + Siroheme  (cytosol)
   Genes: WP_092347218.1

41. ISC [2Fe-2S] Transfer
   4 H+ + IscU with bound [2Fe-2S] cluster => [2Fe-2S] iron-sulfur cluster + IscU scaffold protein  (cytosol)
   Genes: WP_092346105.1 and WP_092346706.1

42. MoaD sulfuration (nadh, assumed)
   IscS with bound sulfur + MoaD Protein with bound AMP + NADH => AMP + IscS sulfur acceptor protein + MoaD Protein with thiocarboxylate + NAD+  (cytosol)

43. Molybdopterin synthase
   Cyclic pyranopterin monophosphate + Cu2+ + 2 MoaD Protein with thiocarboxylate => 5 H+ + 2 MoaD Protein with carboxylate + Molybdopterin  (cytosol)

44. Molybdopterin synthase sulfurylase
   ATP + H+ + MoaD Protein with carboxylate => MoaD Protein with bound AMP + Diphosphate  (cytosol)
   Genes: WP_092344593.1

45. Molybdopterin adenylyltransferase, EC 2.7.7.75
   ATP + H+ + Molybdopterin => Adenylated molybdopterin + Diphosphate  (cytosol)
   Genes: WP_092348626.1

46. Bis-molybdenum cofactor synthase
   Molybdenum cofactor + Adenylated molybdopterin => AMP + Bis-molybdenum cofactor + Cu2+  (cytosol)
   Genes: WP_092349660.1 or WP_092350411.1

47. Bis-molybdopterin guanine dinucleotide synthase (single GDP)
   Bis-molybdenum cofactor + GTP + H+ => Bis-molybdopterin mono-guanine dinucleotide + Diphosphate  (cytosol)
   Genes: WP_092350407.1

48. Bis-molybdopterin guanine dinucleotide synthase
   Bis-molybdopterin mono-guanine dinucleotide + GTP + H+ => Bis-molybdopterin guanine dinucleotide + Diphosphate  (cytosol)
   Genes: WP_092350407.1

49. Molybdenum cofactor synthase
   2 H+ + Molybdate + Adenylated molybdopterin => AMP + Cu2+ + H2O + Molybdenum cofactor  (cytosol)
   Genes: WP_092349660.1 or WP_092350411.1

50. Molybdopterin guanine dinucleotide synthase
   GTP + H+ + Molybdenum cofactor => Molybdopterin guanine dinucleotide + Diphosphate  (cytosol)
   Genes: WP_092350407.1

51. Glutamyl-tRNA synthetase, EC 6.1.1.24
   ATP + L-Glutamate + TRNA (Glu) => AMP + L-Glutamyl-tRNA(Glu) + Diphosphate  (cytosol)
   Genes: WP_092345488.1 or WP_092350354.1

52. Glutamyl-tRNA reductase, EC 1.2.1.70
   L-Glutamyl-tRNA(Glu) + H+ + NADPH => L-Glutamate 1-semialdehyde + NADP+ + TRNA (Glu)  (cytosol)
   Genes: WP_092345317.1

53. Glutamate-1-semialdehyde aminotransferase, EC 5.4.3.8
   L-Glutamate 1-semialdehyde <=> 5-Amino-4-oxopentanoate  (cytosol)
   Genes: WP_092350113.1

54. Porphobilinogen synthase, EC 4.2.1.24
   2 5-Amino-4-oxopentanoate => H+ + 2 H2O + Porphobilinogen  (cytosol)
   Genes: WP_092345311.1

55. Hydroxymethylbilane synthase, EC 4.3.1.8
   H2O + 4 Porphobilinogen => Hydroxymethylbilane + 4 Ammonium  (cytosol)
   Genes: WP_092345315.1

56. Uroporphyrinogen-III synthase, EC 4.2.1.75
   Hydroxymethylbilane => H2O + Uroporphyrinogen III  (cytosol)
   Genes: WP_092345313.1

57. Uroporphyrinogen methyltransferase, EC 2.1.1.107
   2 S-Adenosyl-L-methionine + Uroporphyrinogen III => 2 S-Adenosyl-L-homocysteine + Dihydrosirohydrochlorin + H+  (cytosol)
   Genes: WP_092345313.1 or WP_092347218.1

58. Sirohydrochlorin dehydrogenase (NAD), EC 1.3.1.76
   Dihydrosirohydrochlorin + NAD+ => H+ + NADH + Sirohydrochlorin  (cytosol)
   Genes: WP_092347218.1

59. Uroporphyrinogen decarboxylase (uroporphyrinogen III), EC 4.1.1.37
   4 H+ + Uroporphyrinogen III => 4 CO2 + Coproporphyrinogen III  (cytosol)
   Genes: WP_092344307.1

60. Coproporphyrinogen oxidase (O2 required), EC 1.3.3.3
   Coproporphyrinogen III + 2 H+ + O2 => 2 CO2 + 2 H2O + Protoporphyrinogen IX  (cytosol)
   Genes: WP_092344121.1 or WP_092350594.1

61. Protoporphyrinogen oxidase (aerobic), EC 1.3.3.4
   1.5 O2 + Protoporphyrinogen IX => 3 H2O + Protoporphyrin  (cytosol)
   Genes: WP_092345243.1

62. Oxygen Independent coproporphyrinogen-III oxidase, EC 1.3.99.22
   2 S-Adenosyl-L-methionine + Coproporphyrinogen III => 2 CO2 + 2 5'-Deoxyadenosine + 2 L-Methionine + Protoporphyrinogen IX  (cytosol)
   Genes: WP_092344121.1 or WP_092350594.1

63. O-Phospho-4-hydroxy-L-threonine:2-oxoglutarate aminotransferase, EC 2.6.1.52
   L-Glutamate + 2-Oxo-3-hydroxy-4-phosphobutanoate <=> 2-Oxoglutarate + O-Phospho-4-hydroxy-L-threonine  (cytosol)
   Genes: WP_092350923.1

64. S-adenosylmethione:2-demethylmenaquinone methyltransferase
   2-Demethylmenaquinone 8 + S-Adenosyl-L-methionine => S-Adenosyl-L-homocysteine + H+ + Menaquinone 8  (cytosol)
   Genes: WP_092345097.1 or WP_092348883.1 or WP_092350534.1

65. 4-amino-2-methyl-5-phosphomethylpyrimidine synthetase
   5-amino-1-(5-phospho-D-ribosyl)imidazole + H2O + NAD+ => 4-Amino-2-methyl-5-phosphomethylpyrimidine + 2 Formate + 3 H+ + NADH  (cytosol)
   Genes: WP_092346428.1

66. Phosphomethylpyrimidine kinase, EC 2.7.4.7
   4-Amino-2-methyl-5-phosphomethylpyrimidine + ATP => 2-Methyl-4-amino-5-hydroxymethylpyrimidine diphosphate + ADP  (cytosol)
   Genes: WP_092346426.1

67. Aspartate 1-decarboxylase, EC 4.1.1.15
   L-Aspartate + H+ => Beta-Alanine + CO2  (cytosol)
   Genes: WP_092346141.1

68. Pantothenate synthase, EC 6.3.2.1
   Beta-Alanine + ATP + (R)-Pantoate => AMP + H+ + (R)-Pantothenate + Diphosphate  (cytosol)
   Genes: WP_092346139.1

69. Pantothenate kinase, EC 2.7.1.33
   ATP + (R)-Pantothenate => D-4'-Phosphopantothenate + ADP + H+  (cytosol)
   Genes: WP_092348637.1

70. L-aspartate oxidase
   L-Aspartate + Ubiquinone-8 => H+ + Iminoaspartate + Ubiquinol-8  (cytosol)

71. Quinolinate synthase, EC 2.5.1.72
   Dihydroxyacetone phosphate + Iminoaspartate => 2 H2O + Phosphate + Quinolinate  (cytosol)
   Genes: WP_092347810.1

72. Nicotinate-nucleotide diphosphorylase (carboxylating), EC 2.4.2.19
   2 H+ + 5-Phospho-alpha-D-ribose 1-diphosphate + Quinolinate => CO2 + Nicotinate D-ribonucleotide + Diphosphate  (cytosol)
   Genes: WP_092344991.1 or WP_092348643.1

73. Cyclic pyranopterin monophosphate synthase, EC 4.1.99.18
   GTP + H2O => Cyclic pyranopterin monophosphate + Diphosphate  (cytosol)
   Genes: (WP_092346923.1 and WP_092350413.1) or (WP_092347067.1 and WP_092349428.1)

74. 3,4-Dihydroxy-2-butanone-4-phosphate synthase, EC 4.1.99.12
   D-Ribulose 5-phosphate => 3,4-dihydroxy-2-butanone 4-phosphate + Formate + H+  (cytosol)
   Genes: WP_092348166.1 or WP_092349920.1

75. Riboflavin synthase, EC 2.5.1.78
   4-(1-D-Ribitylamino)-5-aminouracil + 3,4-dihydroxy-2-butanone 4-phosphate => 6,7-Dimethyl-8-(1-D-ribityl)lumazine + 2 H2O + Phosphate  (cytosol)
   Genes: WP_092349922.1 or (WP_092348904.1 and WP_092349918.1)

76. Riboflavin synthase, EC 2.5.1.9
   2 6,7-Dimethyl-8-(1-D-ribityl)lumazine => 4-(1-D-Ribitylamino)-5-aminouracil + Riboflavin  (cytosol)
   Genes: WP_092348904.1 and WP_092349918.1

77. Riboflavin kinase, EC 2.7.1.26
   ATP + Riboflavin => ADP + FMN + H+  (cytosol)
   Genes: WP_092350825.1

78. FMN adenylyltransferase, EC 2.7.7.2
   ATP + FMN + H+ => FAD + Diphosphate  (cytosol)
   Genes: WP_092350825.1

79. FMN reductase, EC 1.5.1.42
   FMN + H+ + NADH => Reduced FMN + NAD+  (cytosol)
   Genes: WP_092345188.1

80. Erythrose 4-phosphate dehydrogenase, EC 1.2.1.72
   D-Erythrose 4-phosphate + H2O + NAD+ <=> 4-Phospho-D-erythronate + 2 H+ + NADH  (cytosol)
   Genes: WP_092347991.1

81. Erythronate 4-phosphate (4per) dehydrogenase, EC 1.1.1.290
   4-Phospho-D-erythronate + NAD+ <=> H+ + NADH + 2-Oxo-3-hydroxy-4-phosphobutanoate  (cytosol)
   Genes: WP_092350915.1

82. GDP diphosphokinase, EC 2.7.6.5
   ATP + GDP => AMP + H+ + Guanosine 3',5'-bis(diphosphate)  (cytosol)
   Genes: WP_092349772.1 or WP_092349973.1

83. Guanosine-3',5'-bis(diphosphate) 3'-diphosphatase, EC 3.1.7.2
   H2O + Guanosine 3',5'-bis(diphosphate) => GDP + Diphosphate  (cytosol)
   Genes: WP_092349973.1

84. Glutathione oxidoreductase, EC 1.8.1.7
   Oxidized glutathione + H+ + NADPH <=> 2 Reduced glutathione + NADP+  (cytosol)

85. GTP cyclohydrolase I, EC 3.5.4.16
   GTP + H2O => 2-Amino-4-hydroxy-6-(erythro-1,2,3-trihydroxypropyl)dihydropteridine triphosphate + Formate + H+  (cytosol)
   Genes: WP_092350310.1

86. Dihydroneopterin triphosphate pyrophosphatase, EC 3.6.1.67
   2-Amino-4-hydroxy-6-(erythro-1,2,3-trihydroxypropyl)dihydropteridine triphosphate + H2O => Dihydroneopterin monophosphate + H+ + Diphosphate  (cytosol)
   Genes: WP_092344021.1 or WP_092344257.1 or WP_092344668.1

87. Dihydroneopterin monophosphate dephosphorylase, EC 3.6.1.-
   Dihydroneopterin monophosphate + H2O => Dihydroneopterin + Phosphate  (cytosol)
   Genes: WP_092344021.1

88. Dihydroneopterin aldolase reversible, EC 4.1.2.25
   Dihydroneopterin <=> 6-hydroxymethyl dihydropterin + Glycolaldehyde  (cytosol)
   Genes: WP_092343952.1

89. 6-hydroxymethyl-dihydropterin pyrophosphokinase, EC 2.7.6.3
   6-hydroxymethyl dihydropterin + ATP => 6-hydroxymethyl-dihydropterin pyrophosphate + AMP + H+  (cytosol)
   Genes: WP_092343951.1

90. GTP cyclohydrolase II (25drapp), EC 3.5.4.25
   GTP + 3 H2O => 2,5-Diamino-6-(ribosylamino)-4-(3H)-pyrimidinone 5'-phosphate + Formate + 2 H+ + Diphosphate  (cytosol)
   Genes: WP_092349920.1

91. Diaminohydroxyphosphoribosylaminopryrimidine deaminase (25drapp), EC 3.5.4.26
   2,5-Diamino-6-(ribosylamino)-4-(3H)-pyrimidinone 5'-phosphate + H+ + H2O => 5-Amino-6-(5'-phosphoribosylamino)uracil + Ammonium  (cytosol)
   Genes: WP_092349915.1

92. 5-amino-6-(5-phosphoribosylamino)uracil reductase, EC 1.1.1.193
   5-Amino-6-(5'-phosphoribosylamino)uracil + H+ + NADPH => 5-Amino-6-(5'-phosphoribitylamino)uracil + NADP+  (cytosol)
   Genes: WP_092349915.1

93. Pyrimidine phosphatase, EC 3.1.3.-
   5-Amino-6-(5'-phosphoribitylamino)uracil + H2O => 4-(1-D-Ribitylamino)-5-aminouracil + Phosphate  (cytosol)

94. GTP diphosphokinase, EC 2.7.6.5
   ATP + GTP => AMP + Guanosine 3'-diphosphate 5'-triphosphate + H+  (cytosol)
   Genes: WP_092347668.1 or WP_092349772.1 or WP_092349973.1

95. Guanosine 3'-diphosphate 5'-triphosphate 3'-diphosphatase, EC 3.1.7.2
   Guanosine 3'-diphosphate 5'-triphosphate + H2O => GTP + Diphosphate  (cytosol)
   Genes: WP_092349973.1

96. Hydroxymethylpyrimidine kinase (ATP), EC 2.7.1.49
   4-Amino-5-hydroxymethyl-2-methylpyrimidine + ATP => 4-Amino-2-methyl-5-phosphomethylpyrimidine + ADP + H+  (cytosol)
   Genes: WP_092346426.1

97. Lipoyl(octanoyl) transferase
   H+ + Octanoyl-ACP (n-C8:0ACP) => Acyl carrier protein + Octanoate (protein bound)  (cytosol)
   Genes: WP_092349960.1

98. 3-methyl-2-oxobutanoate hydroxymethyltransferase, EC 2.1.2.11
   3-Methyl-2-oxobutanoate + H2O + 5,10-Methylenetetrahydrofolate => 2-Dehydropantoate + 5,6,7,8-Tetrahydrofolate  (cytosol)
   Genes: WP_092346137.1

99. 2-dehydropantoate 2-reductase, EC 1.1.1.169
   2-Dehydropantoate + H+ + NADPH => NADP+ + (R)-Pantoate  (cytosol)
   Genes: WP_092345545.1 or WP_092347472.1

100. NAD diphosphatase, EC 3.6.1.9
   H2O + NAD+ => AMP + 2 H+ + NMN  (cytosol)
   Genes: WP_092344374.1 or WP_092346376.1

101. Nicotinamide-nucleotide adenylyltransferase, EC 2.7.7.18
   ATP + H+ + NMN => NAD+ + Diphosphate  (cytosol)

102. NMN nucleosidase, EC 3.2.2.14
   H2O + NMN => H+ + Nicotinamide + Alpha-D-Ribose 5-phosphate  (cytosol)

103. Nicotinamidase, EC 3.5.1.19
   H2O + Nicotinamide => Nicotinate + Ammonium  (cytosol)
   Genes: WP_092350725.1

104. Nicotinic acid mononucleotide pyrophosphorylase, EC 6.3.4.21
   ATP + H2O + Nicotinate + 5-Phospho-alpha-D-ribose 1-diphosphate => ADP + Nicotinate D-ribonucleotide + Phosphate + Diphosphate  (cytosol)
   Genes: WP_092350813.1

105. NAD kinase, EC 2.7.1.23
   ATP + NAD+ => ADP + H+ + NADP+  (cytosol)
   Genes: WP_092349157.1

106. NAD synthase (nh3), EC 6.3.1.5
   ATP + Deamino-NAD+ + Ammonium => AMP + H+ + NAD+ + Diphosphate  (cytosol)
   Genes: WP_092346392.1

107. Naphthoate synthase, EC 4.1.3.36
   O-Succinylbenzoyl-CoA => CoA + 1,4-Dihydroxy-2-naphthoate  (cytosol)
   Genes: WP_092345001.1

108. Phosphopantothenoylcysteine decarboxylase, EC 4.1.1.36
   N-((R)-4-Phosphopantothenoyl)-L-cysteine + H+ => CO2 + Pantetheine 4'-phosphate  (cytosol)
   Genes: WP_092348146.1

109. Pantetheine-phosphate adenylyltransferase, EC 2.7.7.3
   ATP + H+ + Pantetheine 4'-phosphate => Dephospho-CoA + Diphosphate  (cytosol)
   Genes: WP_092349877.1

110. Dephospho-CoA kinase, EC 2.7.1.24
   ATP + Dephospho-CoA => ADP + CoA + H+  (cytosol)
   Genes: WP_092344245.1

111. Ribosylnicotinamide kinase, EC 2.7.1.22
   ATP + N Ribosylnicotinamide C11H15N2O5 => ADP + H+ + NMN  (cytosol)
   Genes: WP_092345155.1

112. Tyrosine lyase, EC 4.1.99.19
   S-Adenosyl-L-methionine + NADPH + L-Tyrosine => P-Cresol + 5'-Deoxyadenosine + Dehydroglycine + H+ + L-Methionine + NADP+  (cytosol)
   Genes: WP_092345942.1

Genes: WP_092350111.1, WP_092347656.1, WP_092344666.1, WP_092345524.1, WP_092348883.1, WP_092345097.1, WP_092350534.1, WP_092346428.1, WP_092349915.1, WP_092346141.1, WP_092349660.1, WP_092350411.1, WP_092350407.1, WP_092346310.1, WP_092346923.1, WP_092350413.1, WP_092347067.1, WP_092349428.1, WP_092344121.1, WP_092350594.1, WP_092348166.1, WP_092349920.1, WP_092350727.1, WP_092344850.1, WP_092345451.1, WP_092343906.1, WP_092343907.1, WP_092343952.1, WP_092345988.1, WP_092346021.1, WP_092345718.1, WP_092350375.1, WP_092344021.1, WP_092344257.1, WP_092344668.1, WP_092344245.1, WP_092345545.1, WP_092347472.1, WP_092345606.1, WP_092345990.1, WP_092347991.1, WP_092344308.1, WP_092350825.1, WP_092345188.1, WP_092350113.1, WP_092349772.1, WP_092349973.1, WP_092345317.1, WP_092345488.1, WP_092350354.1, WP_092350310.1, WP_092347668.1, WP_092344336.1, WP_092345315.1, WP_092346426.1, WP_092343951.1, WP_092346105.1, WP_092346706.1, WP_092346107.1, WP_092349960.1, WP_092344362.1, WP_092346819.1, WP_092347481.1, WP_092347478.1, WP_092346137.1, WP_092348626.1, WP_092344593.1, WP_092344374.1, WP_092346376.1, WP_092349157.1, WP_092346392.1, WP_092350813.1, WP_092350725.1, WP_092344991.1, WP_092348643.1, WP_092345001.1, WP_092350923.1, WP_092346139.1, WP_092344826.1, WP_092344830.1, WP_092350799.1, WP_092350915.1, WP_092348637.1, WP_092345311.1, WP_092348146.1, WP_092345243.1, WP_092349877.1, WP_092347810.1, WP_092349922.1, WP_092348904.1, WP_092349918.1, WP_092345155.1, WP_092347218.1, WP_092345942.1, WP_092345938.1, WP_092345944.1, WP_092345946.1, WP_092347448.1, WP_092347650.1, WP_092346247.1, WP_092345313.1, WP_092344307.1